A KEGG organism pathway
Organism: Acinetobacter gyllenbergii (Prokaryotes > Bacteria > other Gammaproteobacteria > Acinetobacter)
Projected from a reference pathway through KEGG orthologs, so not all of it need apply to this organism.

Genes
* recJ (FPL18_07875): single-stranded-DNA-specific exonuclease RecJ [K07462; EC 3.1.-.-]
* ssb (FPL18_08025): single-stranded DNA-binding protein [K03111]
* recF (FPL18_07020): DNA replication/repair protein RecF [K03629]
* FPL18_00540: DNA repair protein RecO [K03584]
* recR (FPL18_16120): recombination protein RecR [K06187]
* recA (FPL18_14210): recombinase RecA [K03553]
* polA (FPL18_03585): DNA polymerase I [K02335; EC 2.7.7.7]
* ruvA (FPL18_00765): Holliday junction branch migration protein RuvA [K03550]
* ruvB (FPL18_00770): Holliday junction branch migration DNA helicase RuvB [K03551; EC 5.6.2.4]
* ruvC (FPL18_14705): crossover junction endodeoxyribonuclease RuvC [K01159; EC 3.1.21.10]
* recG (FPL18_09060): ATP-dependent DNA helicase RecG [K03655; EC 5.6.2.4]
* FPL18_04980: AAA family ATPase [K03582; EC 3.1.11.5]
* FPL18_04985: exonuclease V subunit gamma [K03583; EC 3.1.11.5]
* recD (FPL18_04975): exodeoxyribonuclease V subunit alpha [K03581; EC 3.1.11.5]
* dnaE (FPL18_14450): DNA polymerase III subunit alpha [K02337; EC 2.7.7.7]
* FPL18_07015: DNA polymerase III subunit beta [K02338; EC 2.7.7.7]
* FPL18_15030: DNA polymerase III subunit gamma/tau [K02343; EC 2.7.7.7]
* holA (FPL18_04095): DNA polymerase III subunit delta [K02340; EC 2.7.7.7]
* FPL18_17830: DNA polymerase III subunit delta' [K02341; EC 2.7.7.7]
* dnaQ (FPL18_12540): DNA polymerase III subunit epsilon [K14159; EC 3.1.26.4, 2.7.7.7]
* FPL18_05605: DNA polymerase III subunit chi [K02339; EC 2.7.7.7]
* FPL18_04920: primosomal protein N' [K04066; EC 5.6.2.4]

This pathway is Homologous recombination - Acinetobacter gyllenbergii.
KEGG pathway agyl03440
Class: Genetic Information Processing > Replication and repair

Homologous recombination (HR) is essential for the accurate repair of DNA double-strand breaks (DSBs), potentially lethal lesions. HR takes place in the late S-G2 phase of the cell cycle and involves the generation of a single-stranded region of DNA, followed by strand invasion, formation of a Holliday junction, DNA synthesis using the intact strand as a template, branch migration and resolution. It is investigated that RecA/Rad51 family proteins play a central role. The breast cancer susceptibility protein Brca2 and the RecQ helicase BLM (Bloom syndrome mutated) are tumor suppressors that maintain genome integrity, at least in part, through HR.
